Glutathione metabolism in Lentzea albida

Class: Sulfur metabolism. Proteins placed by automatic annotation (unreviewed entries).

Member: glutathione gamma-glutamate hydrolase (EC 3.4.19.13); gamma-glutamyltransferase (EC 2.3.2.2). Genes: SAMN04488000_102665 (A0A1H9FGP3)
  an S-substituted glutathione + H2O = an S-substituted L-cysteinylglycine + L-glutamate [RHEA:59468]
  an N-terminal (5-L-glutamyl)-[peptide] + an alpha-amino acid = 5-L-glutamyl amino acid + an N-terminal L-alpha-aminoacyl-[peptide] [RHEA:23904]
  glutathione + H2O = L-cysteinylglycine + L-glutamate [RHEA:28807]
